Galactose metabolism - Zhouia spongiae
KEGG pathway zsp00052
Organism: Zhouia spongiae (Prokaryotes > Bacteria > Bacteroidota > Zhouia)
Projected from a reference pathway through KEGG orthologs, so not all of it need apply to this organism.
Class: Metabolism > Carbohydrate metabolism

## Galactose degradation, Leloir pathway, galactose => alpha-D-glucose-1P (module M00632, complete in this genome)
(1) D-Galactose <=> alpha-D-Galactose (R10619, EC 5.1.3.3). Catalysed by aldose 1-epimerase: MQE36_10880.
(2) alpha-D-Galactose => alpha-D-Galactose 1-phosphate. ATP + alpha-D-Galactose <=> ADP + alpha-D-Galactose 1-phosphate (R01092, EC 2.7.1.6). Catalysed by galactokinase: galK (MQE36_11605).
(3) alpha-D-Galactose 1-phosphate + UDP-glucose <=> UDP-alpha-D-galactose + D-Glucose 1-phosphate. UDP-glucose + alpha-D-Galactose 1-phosphate <=> D-Glucose 1-phosphate + UDP-alpha-D-galactose (R00955, EC 2.7.7.12). Catalysed by UDPglucose--hexose-1-phosphate uridylyltransferase: MQE36_11610.
(4) UDP-alpha-D-galactose <=> UDP-glucose. UDP-glucose <=> UDP-alpha-D-galactose (R00291, EC 5.1.3.2). Catalysed by UDP-glucose 4-epimerase: galE (MQE36_03030).

## Further reactions
  D-Tagatose 6-phosphate <=> D-Tagatose 1,6-bisphosphate. D-Tagatose 6-phosphate + ATP <=> D-Tagatose 1,6-bisphosphate + ADP (R03236, EC 2.7.1.11, 2.7.1.144). Catalysed by 6-phosphofructokinase 1: pfkA (MQE36_15190); tagatose 6-phosphate kinase: MQE36_09305.
  D-Tagatose 1,6-bisphosphate <=> Glycerone phosphate + D-Glyceraldehyde 3-phosphate (R01069, EC 4.1.2.40). Catalysed by tagatose 1,6-diphosphate aldolase GatY/KbaY: MQE36_09295.
  D-Tagatose 6-phosphate <=> D-Tagatose 1,6-bisphosphate. CTP + D-Tagatose 6-phosphate <=> CDP + D-Tagatose 1,6-bisphosphate (R03237, EC 2.7.1.11). Catalysed by 6-phosphofructokinase 1: pfkA.
  D-Tagatose 6-phosphate <=> D-Tagatose 1,6-bisphosphate. UTP + D-Tagatose 6-phosphate <=> UDP + D-Tagatose 1,6-bisphosphate (R03238, EC 2.7.1.11). Catalysed by 6-phosphofructokinase 1: pfkA.
  D-Tagatose 6-phosphate <=> D-Tagatose 1,6-bisphosphate. ITP + D-Tagatose 6-phosphate <=> IDP + D-Tagatose 1,6-bisphosphate (R03239, EC 2.7.1.11). Catalysed by 6-phosphofructokinase 1: pfkA.
  Lactose => alpha-D-Glucose + D-Galactose. Lactose + H2O <=> alpha-D-Glucose + D-Galactose (R01678, EC 3.2.1.23). Catalysed by beta-galactosidase: MQE36_05545, MQE36_09385, MQE36_10270, MQE36_12815.
  Galactan => D-Galactose. Galactan + H2O <=> D-Galactose + Galactan (R01105, EC 3.2.1.23). Catalysed by beta-galactosidase: MQE36_05545, MQE36_09385, MQE36_10270, MQE36_12815.
  Sucrose => D-Glucose + D-Fructose. Sucrose + H2O <=> D-Fructose + D-Glucose (R00801, EC 3.2.1.20). Catalysed by alpha-glucosidase: MQE36_10025.
  D-Galactosamine 6-phosphate => D-Tagatose 6-phosphate. D-Galactosamine 6-phosphate + H2O <=> D-Tagatose 6-phosphate + Ammonia (R08365, EC 3.5.99.-). Catalysed by D-galactosamine 6-phosphate deaminase/isomerase: MQE36_09310.

## Modules complete in this genome
  Galactose degradation, Leloir pathway, galactose => alpha-D-glucose-1P (M00632)
  UDP-Gal biosynthesis, Gal => UDP-Gal (M00554)
